Organism: Gymnodinialimonas ceratoperidinii J12C1-MA-4, genome GCF_019297855.1 (Alphaproteobacteria); 5 of 9 orthologous groups of one pathway present.

- FolE2, GTP cyclohydrolase II (COG1469; EC 3.5.4.16): KYE46_RS12340 (WP_219000917.1, 359 aa)
- FolB, Dihydroneopterin aldolase (COG1539; EC 4.1.2.25): KYE46_RS08795 (WP_219004948.1, 306 aa)
- FolK, 7,8-dihydro-6-hydroxymethylpterin-pyrophosphokinase (COG0801; EC 2.7.6.3): KYE46_RS00190 (WP_219002569.1, 196 aa)
- FolP, Dihydropteroate synthase (COG0294; EC 2.5.1.15): KYE46_RS08805 (WP_219004950.1, 335 aa)
- FolC, Folylpolyglutamate synthase/Dihydrofolate synthase (COG0285; EC 6.3.2.12;EC 6.3.2.17): KYE46_RS01295 (WP_219002924.1, 421 aa)
Not found in this genome: FolE (COG0302), NIF3 (COG0327), PhoA (COG1785), FolA (COG0262)

Pathway or system: Folate biosynthesis.
